A KEGG organism pathway
Organism: Klebsiella sp. CTHL.F3a (Prokaryotes > Bacteria > Enterobacteria > Klebsiella)
Projected from a reference pathway through KEGG orthologs, so not all of it need apply to this organism.

Reactions:
3-Oxo-OPC8-CoA => OPC6-CoA. OPC6-CoA + Acetyl-CoA <=> CoA + 3-Oxo-OPC8-CoA (R07891, EC 2.3.1.16). Catalysed by acetyl-CoA acyltransferase: fadI (K7H21_07895), fadA (K7H21_26670).
3-Oxo-OPC6-CoA => OPC4-CoA. OPC4-CoA + Acetyl-CoA <=> CoA + 3-Oxo-OPC6-CoA (R07895, EC 2.3.1.16). Catalysed by acetyl-CoA acyltransferase: fadI, fadA.
3-Oxo-OPC4-CoA => (+)-7-Isojasmonic acid CoA. (+)-7-Isojasmonic acid CoA + Acetyl-CoA <=> CoA + 3-Oxo-OPC4-CoA (R07899, EC 2.3.1.16). Catalysed by acetyl-CoA acyltransferase: fadI, fadA.
Phosphatidylcholine => (9Z,12Z,15Z)-Octadecatrienoic acid. Phosphatidylcholine + H2O <=> 1-Acyl-sn-glycero-3-phosphocholine + (9Z,12Z,15Z)-Octadecatrienoic acid (R07859, EC 3.1.1.4). Catalysed by phospholipase A1/A2: pldA (K7H21_26810).
Phosphatidylcholine => (9Z,12Z,15Z)-Octadecatrienoic acid. Phosphatidylcholine + H2O <=> 2-Acyl-sn-glycero-3-phosphocholine + (9Z,12Z,15Z)-Octadecatrienoic acid (R07860, EC 3.1.1.32). Catalysed by phospholipase A1/A2: pldA.

Name of this pathway: alpha-Linolenic acid metabolism - Klebsiella sp. CTHL.F3a
KEGG pathway klc00592
Class: Metabolism > Lipid metabolism
